Organism: Sphingobium cupriresistens LL01. Proteins placed by automatic annotation (unreviewed entries).

Sub-pathway: pyridoxine 5'-phosphate from D-erythrose 4-phosphate
Step 4 of 5: 4-hydroxythreonine-4-phosphate dehydrogenase (EC 1.1.1.262). Genes: pdxA (V473_03605, A0A0J7Y0K9)
  4-(phosphooxy)-L-threonine + NAD(+) = 3-amino-2-oxopropyl phosphate + CO2 + NADH [RHEA:32275]
Step 5 of 5: pyridoxine 5'-phosphate synthase (EC 2.6.99.2). Genes: pdxJ (V473_01120, A0A0J8AR57)
  3-amino-2-oxopropyl phosphate + 1-deoxy-D-xylulose 5-phosphate = pyridoxine 5'-phosphate + phosphate + 2 H2O + H(+) [RHEA:15265]

Pathway: pyridoxine 5'-phosphate biosynthesis (cofactor biosynthesis) in Sphingobium cupriresistens LL01.
